Base excision repair - Anguilla rostrata (American eel)
KEGG pathway arot03410
Organism: Anguilla rostrata (American eel) (Eukaryotes > Animals > Fishes > other Teleostei)
Projected from a reference pathway through KEGG orthologs, so not all of it need apply to this organism.
Class: Genetic Information Processing > Replication and repair

Genes:
pole (135264765): DNA polymerase epsilon subunit 1 [K02324; EC 2.7.7.7]
pole2 (135251946): DNA polymerase epsilon subunit 2 [K02325; EC 2.7.7.7]
pole3 (135265092): DNA polymerase epsilon subunit 3 [K02326; EC 2.7.7.7]
pold1 (135243145): DNA polymerase delta subunit 1 [K02327; EC 2.7.7.7]
135248042: DNA polymerase delta subunit 1 [K02327; EC 2.7.7.7]
pold2 (135264870): DNA polymerase delta subunit 2 [K02328]
135239288: DNA polymerase beta [K02330; EC 2.7.7.7, 4.2.99.-]
polb (135264641): DNA polymerase beta [K02330; EC 2.7.7.7, 4.2.99.-]
polg (135241935): DNA polymerase gamma 1 [K02332; EC 2.7.7.7]
polg2 (135249049): DNA polymerase gamma 2 [K02333]
pold3 (135263944): DNA polymerase delta subunit 3 [K03504]
pold4 (135255960): DNA polymerase delta subunit 4 [K03505]
pole4 (135252935): DNA polymerase epsilon subunit 4 [K03506; EC 2.7.7.7]
poll (135243504): DNA polymerase lambda [K03512; EC 2.7.7.7, 4.2.99.-]
ungb (135239507): uracil-DNA glycosylase [K03648; EC 3.2.2.27]
unga (135264741): uracil-DNA glycosylase [K03648; EC 3.2.2.27]
mpg (135242954): DNA-3-methyladenine glycosylase [K03652; EC 3.2.2.21]
ogg1 (135234136): N-glycosylase/DNA lyase [K03660; EC 3.2.2.-, 4.2.99.18]
fen1 (135252763): flap endonuclease-1 [K04799; EC 3.1.-.-]
zgc:110269 (135256946): flap endonuclease-1 [K04799; EC 3.1.-.-]
135264893: proliferating cell nuclear antigen [K04802]
pnkp (135237029): bifunctional polynucleotide phosphatase/kinase [K08073; EC 3.1.3.32, 2.7.1.78]
neil1 (135242199): endonuclease VIII-like 1 [K10567; EC 3.2.2.-, 4.2.99.18]
neil3 (135260042): endonuclease VIII-like 3 [K10569; EC 3.2.2.-, 4.2.99.18]
lig1 (135260631): DNA ligase 1 [K10747; EC 6.5.1.1, 6.5.1.6, 6.5.1.7]
rfc1 (135254613): replication factor C subunit 1 [K10754]
rfc4 (135252185): replication factor C subunit 2/4 [K10755]
rfc2 (135263924): replication factor C subunit 2/4 [K10755]
rfc3 (135264080): replication factor C subunit 3/5 [K10756]
rfc5 (135264802): replication factor C subunit 3/5 [K10756]
apex1 (135245478): AP endonuclease 1 [K10771; EC 3.1.11.2]
si:ch211-141o9.10 (135248863): AP endonuclease 1 [K10771; EC 3.1.11.2]
nthl1 (135248601): endonuclease III [K10773; EC 3.2.2.-, 4.2.99.18]
lig3 (135263693): DNA ligase 3 [K10776; EC 6.5.1.1]
parp3 (135237143): protein mono-ADP-ribosyltransferase 3/4 [K10798; EC 2.4.2.-]
parp4 (135241393): protein mono-ADP-ribosyltransferase 3/4 [K10798; EC 2.4.2.-]
smug1 (135237911): single-strand selective monofunctional uracil DNA glycosylase [K10800; EC 3.2.2.-]
mbd4 (135234117): methyl-CpG-binding domain protein 4 [K10801; EC 3.2.2.-]
xrcc1 (135237112): DNA-repair protein XRCC1 [K10803]
xndc1n (135264128): DNA-repair protein XRCC1 [K10803]
tdp1 (135248416): tyrosyl-DNA phosphodiesterase 1 [K10862; EC 3.1.4.-]
aptx (135255895): aprataxin [K10863; EC 3.6.1.70, 3.6.1.71, 3.6.1.72]
adprs (135238566): poly(ADP-ribose) glycohydrolase ARH3 [K11687; EC 3.2.1.143]
parp1 (135256939): poly [ADP-ribose] polymerase 1 [K24070; EC 2.4.2.30]
parp2 (135260586): poly [ADP-ribose] polymerase 2 [K28005; EC 2.4.2.30]
